# Nucleotide metabolism > purines > catabolism > NSH1-NSH2 nucleoside hydrolase heterodimer > component NSH1

Organism: Zostera marina
Source: MapMan bin assignment (PLAZA 5.0)

Genes assigned to this bin (1):
- Zosma03g17210

Identifier: 6.1.5.3.1
Parent bin: Nucleotide metabolism > purines > catabolism > NSH1-NSH2 nucleoside hydrolase heterodimer
